stearate biosynthesis I (animals)

Organism: Solanum lycopersicum
Source: LycoCyc Gramene table (computationally predicted pathway/genome database)

Identifier: PWY-5972
Synonyms: stearic acid biosynthesis
Pathway class: Stearate Biosynthesis
Linked pathways: stearoyl-CoA -> very long chain fatty acid biosynthesis -> oleate biosynthesis; palmitate -> palmitate biosynthesis (cytoplasm)

Reactions in order:
1. palmitate + coenzyme A + ATP => palmitoyl-CoA + diphosphate + AMP (EC 6.2.1.3; RXN-9623)
   enzyme: long-chain-fatty-acid-CoA ligase, encoded by SGN-U567267, SGN-U585513, SGN-U573278, SGN-U570952, SGN-U588416, SGN-U569341, SGN-U578444
   enzyme: long-chain-fatty-acid-CoA ligase||long-chain-fatty-acid-CoA ligase||long-chain-fatty-acid-CoA ligase|| long-chain-fatty-acid-CoA ligase||long-chain-fatty-acid-CoA ligase, encoded by SGN-U587105, SGN-U575624, SGN-U588670, SGN-U575625, SGN-U570575, SGN-U600668
   enzyme: Putative long-chain-fatty-acid--CoA ligase, encoded by SGN-U580683
2. malonyl-CoA + palmitoyl-CoA + H+ => 3-oxooctadecanoyl-CoA + CO2 + coenzyme A (EC 2.3.1.199; RXN-9543)
   no enzyme is linked to this step in the database
3. 3-oxooctadecanoyl-CoA + NADPH + H+ => (3R)-3-hydroxyoctadecanoyl-CoA + NADP+ (EC 1.1.1; RXN-9544)
   no enzyme is linked to this step in the database
4. (3R)-3-hydroxyoctadecanoyl-CoA => (2E)-octadec-2-enoyl-CoA + H2O (EC 4.2.1.119; RXN-9545)
   enzyme: 3-hydroxyacyl-[acyl-carrier-protein] dehydratase, encoded by SGN-U564846
5. (2E)-octadec-2-enoyl-CoA + NADPH + H+ => stearoyl-CoA + NADP+ (EC 1.3.1; RXN-9546)
   no enzyme is linked to this step in the database
6. stearoyl-CoA + H2O => H+ + stearate + coenzyme A (EC 3.1.2.2; RXN-9624)
   enzyme: acyl-CoA thioesterase, encoded by SGN-U582427, SGN-U590587, SGN-U594805, SGN-U584077, SGN-U600175, SGN-U581889, SGN-U604593, SGN-U578687, SGN-U580300, SGN-U574833, SGN-U574214, SGN-U595557, SGN-U582772
   enzyme: acyl-CoA thioesterase||acyl-CoA thioesterase||acyl-CoA thioesterase||acyl-CoA thioesterase||acyl-CoA thioesterase||acyl-CoA thioesterase, encoded by SGN-U596448, SGN-U576973, SGN-U576974, SGN-U576975

Genes (32): SGN-U567267, SGN-U587105, SGN-U575624, SGN-U585513, SGN-U573278, SGN-U570952, SGN-U588670, SGN-U575625, SGN-U570575, SGN-U588416, SGN-U569341, SGN-U578444, SGN-U600668, SGN-U580683, SGN-U564846, SGN-U582427, SGN-U590587, SGN-U594805, SGN-U596448, SGN-U576973, SGN-U576974, SGN-U584077, SGN-U600175, SGN-U581889, SGN-U604593, SGN-U578687, SGN-U580300, SGN-U574833, SGN-U574214, SGN-U595557, SGN-U576975, SGN-U582772
